Organism: Empedobacter tilapiae. Proteins placed by automatic annotation (unreviewed entries).

Other members. Genes: lspA (E4J94_00245, A0A4Z1BR64)

Pathway: lipoprotein biosynthesis (signal peptide cleavage) (protein modification) in Empedobacter tilapiae.
